Regulon: F511_10532 targets
Species: Dorcoceras hygrometricum
Database: PlantRegMap
Method: promoter scan with the factor's binding motif, no further support

Genes with the motif in their promoter (287):
F511_00310, F511_00393, F511_00741, F511_00781, F511_00941, F511_00942, F511_01007, F511_01033, F511_01212, F511_01248, F511_01382, F511_01601, F511_02193, F511_02258, F511_02323, F511_02457, F511_02549, F511_02552, F511_02587, F511_02588, F511_02903, F511_02929, F511_02999, F511_03181, F511_03279,
F511_03454, F511_03641, F511_04160, F511_04215, F511_04280, F511_04385, F511_04478, F511_04678, F511_04872, F511_04975, F511_05149, F511_05392, F511_05432, F511_05512, F511_05642, F511_05820, F511_05883, F511_06176, F511_06270, F511_06288, F511_06389, F511_06450, F511_06470, F511_06477, F511_06575,
F511_06817, F511_06832, F511_06863, F511_07058, F511_07079, F511_07684, F511_07774, F511_07862, F511_08094, F511_08147, F511_08153, F511_08222, F511_08535, F511_08758, F511_08822, F511_08849, F511_09419, F511_09500, F511_09573, F511_09702, F511_09737, F511_09820, F511_09833, F511_10022, F511_10028,
F511_10084, F511_10174, F511_10245, F511_10498, F511_10798, F511_10800, F511_10875, F511_10886, F511_10979, F511_10994, F511_10998, F511_11174, F511_11634, F511_11825, F511_12332, F511_12750, F511_12977, F511_13073, F511_13579, F511_13684, F511_14010, F511_14275, F511_14988, F511_15270, F511_15708,
F511_15828, F511_16031, F511_16038, F511_16320, F511_16407, F511_16466, F511_16672, F511_16971, F511_17192, F511_17322, F511_17638, F511_17810, F511_17919, F511_17960, F511_18029, F511_18109, F511_18304, F511_18375, F511_18727, F511_18805, F511_19111, F511_19189, F511_19218, F511_19426, F511_19493,
F511_19512, F511_19569, F511_19667, F511_19855, F511_20132, F511_20287, F511_20468, F511_20549, F511_20580, F511_20812, F511_20920, F511_21023, F511_21082, F511_21251, F511_21315, F511_21526, F511_21576, F511_21957, F511_22409, F511_22439, F511_22455, F511_22464, F511_22597, F511_22713, F511_23097,
F511_23121, F511_23123, F511_23379, F511_23524, F511_23566, F511_23694, F511_24031, F511_24570, F511_24664, F511_24676, F511_24814, F511_24839, F511_25017, F511_25029, F511_25066, F511_25241, F511_25441, F511_25544, F511_25658, F511_25660, F511_25925, F511_26047, F511_26224, F511_26274, F511_26687,
F511_26803, F511_26998, F511_27262, F511_27344, F511_27495, F511_27522, F511_27668, F511_27731, F511_27878, F511_27918, F511_28042, F511_28335, F511_28369, F511_28537, F511_28791, F511_29101, F511_29839, F511_30573, F511_30659, F511_31456, F511_31619, F511_31863, F511_31887, F511_32013, F511_32535,
F511_32832, F511_33135, F511_33483, F511_33868, F511_33884, F511_34040, F511_34041, F511_34772, F511_34878, F511_35081, F511_35127, F511_35274, F511_35287, F511_35342, F511_35428, F511_35548, F511_35815, F511_35842, F511_36022, F511_36336, F511_36519, F511_36520, F511_36551, F511_36564, F511_36670,
F511_36714, F511_36822, F511_36856, F511_37309, F511_37381, F511_37655, F511_37684, F511_37983, F511_38371, F511_38372, F511_38392, F511_38598, F511_38789, F511_38839, F511_38953, F511_38997, F511_39071, F511_39304, F511_39411, F511_39481, F511_39691, F511_39786, F511_39865, F511_39887, F511_39958,
F511_40051, F511_40061, F511_40103, F511_40284, F511_40309, F511_40764, F511_40845, F511_40864, F511_41035, F511_41519, F511_41608, F511_42047, F511_42285, F511_42389, F511_42455, F511_42596, F511_42802, F511_42847, F511_43130, F511_43503, F511_43560, F511_43620, F511_43757, F511_43849, F511_44029,
F511_44381, F511_44404, F511_44422, F511_44515, F511_44826, F511_44888, F511_44944, F511_45028, F511_45562, F511_45612, F511_46786, F511_47479
